oxygenic photosynthesis

Organism: Miscanthus sinensis
Source: MsinensisCyc enzyme list, placed on PMN pathways by enzyme name (computationally predicted pathway/genome database)

Reactions in order:
[photosynthesis light reactions]
1. hν [cytosol] + 2 plastoquinone + 4 H+ [out] + 2 H2O [in] => 2 plastoquinol + 4 H+ [in] + dioxygen [in] (EC 1.10.3.9; PSII-RXN)
   enzyme: photosystem II, encoded by Misin16G045100, Misin06G040600, Misin06G076700, Misin11G146900, MisinT302600, MisinT404200, Misin06G197900, Misin08G260700, MisinT419800, Misin05G304200, Misin06G129400, Misin05G190400, Misin05G290100, Misin07G234600, Misin05G051900, Misin15G080800, Misin05G072500, Misin01G009000, Misin04G156800, Misin04G006800, Misin04G391200, Misin03G033500, Misin03G131900, Misin13G180800, Misin14G062700, Misin03G348800, Misin14G129300, Misin14G129000, Misin17G134300, Misin03G163600, Misin18G099400
2. a plastoquinol + 2 oxidized plastocyanin [in] + 2 H+ [out] => a plastoquinone + 4 H+ [in] + 2 reduced plastocyanin [in] (EC 7.1.1.6; PLASTOQUINOL--PLASTOCYANIN-REDUCTASE-RXN)
   enzyme: plastoquinol-plastocyanin reductase, encoded by Misin16G145300, Misin07G108500, MisinT338100, Misin05G095700, Misin01G146900, Misin17G147700, Misin09G030700
3. hν [cytosol] + a reduced plastocyanin [in] + an oxidized ferredoxin [iron-sulfur] cluster [out] => an oxidized plastocyanin [in] + a reduced ferredoxin [iron-sulfur] cluster [out] (EC 1.97.1.12; RXN-15479)
   enzyme: photosystem I, encoded by Misin02G048100, Misin12G072400, Misin02G083600, Misin02G290300, Misin01G092100, Misin04G279500, Misin03G250100, Misin03G245400, MisinT244100, Misin11G072400
4. NADP+ [out] + H+ [out] + 2 reduced ferredoxin [iron-sulfur] cluster [out] <=> 2 oxidized ferredoxin [iron-sulfur] cluster [out] + NADPH [out] (EC 1.18.1.2; 1.18.1.2-RXN)
   enzyme: ferredoxin-NADP+ reductase, encoded by Misin18G000500, Misin06G061900, Misin06G395900, Misin05G389900, Misin05G105300, Misin02G044600, Misin01G059400, Misin04G026600, MisinT342200, MisinT097300
[Calvin-Benson-Bassham cycle]
5. glycerone phosphate + D-glyceraldehyde 3-phosphate <=> β-D-fructofuranose 1,6-bisphosphate (EC 4.1.2.13; F16ALDOLASE-RXN)
   enzyme: fructose-bisphosphate aldolase, encoded by Misin18G188600, Misin06G362400, Misin08G136000, Misin15G064600, Misin05G370300, Misin05G102900, Misin19G180500, Misin01G354300, Misin10G044600, Misin14G062100, Misin06G059500, Misin09G056700
   follows step 13
6. β-D-fructofuranose 1,6-bisphosphate + H2O => β-D-fructofuranose 6-phosphate + phosphate (EC 3.1.3.11; F16BDEPHOS-RXN; location: periplasm (sensu Gram-negative Bacteria), cytosol)
   enzyme: fructose-1,6-bisphosphatase, encoded by Misin06G324800, Misin05G325000, Misin02G391500, Misin02G412300, Misin19G219800, Misin17G156000, Misin18G218400
7. β-D-fructofuranose 6-phosphate + D-glyceraldehyde 3-phosphate <=> D-erythrose 4-phosphate + D-xylulose 5-phosphate (EC 2.2.1.1; 2TRANSKETO-RXN)
   enzyme: transketolase, encoded by Misin11G031500, Misin12G038700, Misin19G022700, Misin01G242500, Misin17G073700, Misin17G073800, Misin17G076800, Misin16G069300, Misin18G024300, Misin18G049100
8. D-xylulose 5-phosphate <=> D-ribulose 5-phosphate (EC 5.1.3.1; RIBULP3EPIM-RXN)
   enzyme: ribulose-phosphate 3-epimerase, encoded by Misin02G462200, Misin04G239900, Misin01G470500, Misin03G216500
   follows step 16
9. D-ribulose 5-phosphate + ATP => H+ + D-ribulose-1,5-bisphosphate + ADP (EC 2.7.1.19; PHOSPHORIBULOKINASE-RXN)
   enzyme: phosphoribulokinase, encoded by Misin12G220900, Misin08G250000, Misin11G178200, Misin07G454200
   follows step 17
10. D-ribulose-1,5-bisphosphate + CO2 + H2O => 2 3-phospho-D-glycerate + 2 H+ (EC 4.1.1.39; RIBULOSE-BISPHOSPHATE-CARBOXYLASE-RXN)
   enzyme: ribulose bisphosphate carboxylase, encoded by Misin11G018200, Misin07G041500, Misin16G230000, Misin18G154300, Misin07G141100, Misin08G042000, Misin05G074500, Misin15G015000, MisinT337900, MisinT338700, Misin13G056500, Misin10G028000, Misin09G040400, Misin07G486000, Misin11G018300
11. 3-phospho-D-glycerate + ATP <=> 3-phospho-D-glyceroyl phosphate + ADP (EC 2.7.2.3; PHOSGLYPHOS-RXN)
   enzyme: phosphoglycerate kinase, encoded by Misin18G220900, Misin16G186800, Misin08G055000, MisinT501900, Misin08G113300, Misin05G303600, Misin07G054300, Misin01G213100, Misin19G219700, Misin17G187200, Misin18G208500, Misin06G285000, Misin18G220800
12. 3-phospho-D-glyceroyl phosphate + NADPH + H+ => D-glyceraldehyde 3-phosphate + phosphate + NADP+ (EC 1.2.1.13; 1.2.1.13-RXN)
   enzyme: glyceraldehyde-3-phosphate dehydrogenase, encoded by Misin18G264800, Misin08G191100, Misin12G036300, Misin12G105200, Misin02G502200, Misin19G224300, Misin01G498000, Misin19G219100, Misin13G011300, MisinT435800, Misin18G219900, Misin11G094900, Misin07G054900, Misin16G002800, Misin07G186600, Misin07G394100
13. D-glyceraldehyde 3-phosphate <=> glycerone phosphate (EC 5.3.1.1; TRIOSEPISOMERIZATION-RXN)
   enzyme: triose-phosphate isomerase, encoded by Misin06G319000, Misin11G067100, Misin05G072000, Misin06G078400, Misin05G342700, Misin04G260400, Misin03G003000, Misin10G187600, Misin03G235900
14. D-sedoheptulose 1,7-bisphosphate <=> glycerone phosphate + D-erythrose 4-phosphate (EC 4.1.2.13; SEDOBISALDOL-RXN)
   no enzyme is linked to this step in the database
15. H2O + D-sedoheptulose 1,7-bisphosphate => D-sedoheptulose 7-phosphate + phosphate (EC 3.1.3.37; SEDOHEPTULOSE-BISPHOSPHATASE-RXN)
   enzyme: sedoheptulose bisphosphatase, encoded by Misin06G333100, Misin05G335400
16. D-sedoheptulose 7-phosphate + D-glyceraldehyde 3-phosphate <=> D-ribose 5-phosphate + D-xylulose 5-phosphate (EC 2.2.1.1; 1TRANSKETO-RXN)
   enzyme: transketolase, encoded by Misin11G031500, Misin12G038700, Misin19G022700, Misin01G242500, Misin17G073700, Misin17G073800, Misin17G076800, Misin16G069300, Misin18G024300, Misin18G049100
17. D-ribose 5-phosphate <=> D-ribulose 5-phosphate (EC 5.3.1.6; RIB5PISOM-RXN)
   enzyme: ribose-5-phosphate isomerase, encoded by Misin15G144400, Misin05G165600, Misin02G046300, Misin04G050500, Misin01G075400, MisinT249000

Genes (156): Misin16G045100, Misin06G040600, Misin06G076700, Misin11G146900, MisinT302600, MisinT404200, Misin06G197900, Misin08G260700, MisinT419800, Misin05G304200, Misin06G129400, Misin05G190400, Misin05G290100, Misin07G234600, Misin05G051900, Misin15G080800, Misin05G072500, Misin01G009000, Misin04G156800, Misin04G006800, Misin04G391200, Misin03G033500, Misin03G131900, Misin13G180800, Misin14G062700, Misin03G348800, Misin14G129300, Misin14G129000, Misin17G134300, Misin03G163600, Misin18G099400, Misin16G145300, Misin07G108500, MisinT338100, Misin05G095700, Misin01G146900, Misin17G147700, Misin09G030700, Misin02G048100, Misin12G072400, Misin02G083600, Misin02G290300, Misin01G092100, Misin04G279500, Misin03G250100, Misin03G245400, MisinT244100, Misin11G072400, Misin18G000500, Misin06G061900, Misin06G395900, Misin05G389900, Misin05G105300, Misin02G044600, Misin01G059400, Misin04G026600, MisinT342200, MisinT097300, Misin18G188600, Misin06G362400, Misin08G136000, Misin15G064600, Misin05G370300, Misin05G102900, Misin19G180500, Misin01G354300, Misin10G044600, Misin14G062100, Misin06G059500, Misin09G056700, Misin06G324800, Misin05G325000, Misin02G391500, Misin02G412300, Misin19G219800, Misin17G156000, Misin18G218400, Misin11G031500, Misin12G038700, Misin19G022700, Misin01G242500, Misin17G073700, Misin17G073800, Misin17G076800, Misin16G069300, Misin18G024300, Misin18G049100, Misin02G462200, Misin04G239900, Misin01G470500, Misin03G216500, Misin12G220900, Misin08G250000, Misin11G178200, Misin07G454200, Misin11G018200, Misin07G041500, Misin16G230000, Misin18G154300, Misin07G141100, Misin08G042000, Misin05G074500, Misin15G015000, MisinT337900, MisinT338700, Misin13G056500, Misin10G028000, Misin09G040400, Misin07G486000, Misin11G018300, Misin18G220900, Misin16G186800, Misin08G055000, MisinT501900, Misin08G113300, Misin05G303600, Misin07G054300, Misin01G213100, Misin19G219700, Misin17G187200, Misin18G208500, Misin06G285000, Misin18G220800, Misin18G264800, Misin08G191100, Misin12G036300, Misin12G105200, Misin02G502200, Misin19G224300, Misin01G498000, Misin19G219100, Misin13G011300, MisinT435800, Misin18G219900, Misin11G094900, Misin07G054900, Misin16G002800, Misin07G186600, Misin07G394100, Misin06G319000, Misin11G067100, Misin05G072000, Misin06G078400, Misin05G342700, Misin04G260400, Misin03G003000, Misin10G187600, Misin03G235900, Misin06G333100, Misin05G335400, Misin15G144400, Misin05G165600, Misin02G046300, Misin04G050500, Misin01G075400, MisinT249000

Identifier: PHOTOALL-PWY
Synonyms: C3 photosynthesis
Pathway class: Photosynthesis
Sub-pathways: Calvin-Benson-Bassham cycle; photosynthesis light reactions
Linked pathways: CO2 -> CO2 input
Expected taxonomic range: Glaucocystophyceae; Haptophyceae; Rhizaria; stramenopiles; Cryptophyta; Euglenozoa; Rhodophyta; Cyanobacteriota; Viridiplantae

Summary (from the reference record of this pathway):
Photosynthesis is a process in which energy from sunlight is harvested and used to fix CO2 into carbohydrates. Photosynthesis occurrs in bacteria, algae, phytoplankton and higher plants. During photosynthesis the solar energy is trapped by light-harvesting complexes, and used to split a donor molecule, generating high potential electrons that are channeled to NADP+, forming NADPH, which can be used to reduce CO2.

In oxygenic photosynthesis the donor molecule is water, resulting in the release of molecular dioxygen. Some bacteria perform anoxygenic photosynthesis, in which different donor molecules are used for production of high potential electrons. An example are phototrophic sufur bacteria, which use sulfide, releasing molecular sulfur as a by-product.

Photosynthesis is divided into two general subprocesses: the "light reactions" and the "dark reactions". The light reactions comprise the trapping of sunlight, the production of NADPH and ATP, and the release of molecular dioxygen (see photosynthesis light reactions).

The dark reactions, better known as the Calvin-Benson-Bassham cycle, comprise of the use of NADPH and ATP to fix CO2 and produce carbohydrates.
